EMBL GEMs Vibrio diazotrophicus NBRC 103148: 4 hydroxyphenylacetate catabolism
Organism: Vibrio diazotrophicus NBRC 103148
8 reactions and 2 genes.
The model file names no subsystems; reactions are grouped by the subsystem or pathway that their identifiers have in BiGG, VMH, KEGG or MetaCyc, so a group may be only a fragment of its pathway.

1. 4 hydroxyphenylacetate 3 monooxygenase FADH2, EC 1.14.14.9
   FADH2 + O2 + 4-Hydroxyphenylacetate => FAD + H2O + 3-4-Dihydroxyphenylacetate  (cytosol)
   Genes: thiD [WP_042481953_1]

2. 3 4 dihydroxyphenylacetate 2 3 dioxygenase, EC 1.13.11.15
   O2 + 3-4-Dihydroxyphenylacetate => H+ + 2-Hydroxy-5-carboxymethylmuconate-Semialdehyde  (cytosol)

3. 4 carboxy 2 hydroxymuconate 6 semialdehyde dehydrogenase, EC 1.2.1.60
   H2O + NAD+ + 2-Hydroxy-5-carboxymethylmuconate-Semialdehyde => 2 H+ + NADH + 5-Carboxymethyl-2-hydroxymuconate  (cytosol)

4. 5 carboxymethyl 2 hydroxymuconate delta isomerase, EC 5.3.3.10
   5-Carboxymethyl-2-hydroxymuconate => 5-Carboxy-2-oxohept-3-enedioate  (cytosol)

5. 5 carboxy 2 oxohept 3 enedioate decarboxylation
   H+ + 5-Carboxy-2-oxohept-3-enedioate => CO2 + 2-Hydroxyhepta-2-4-dienedioate  (cytosol)
   Genes: AAGA51_RS20225 [WP_042485525_1]

6. 2hh24dd hydratase
   H2O + 2-Hydroxyhepta-2-4-dienedioate => 4-Hydroxy-2-ketopimelate  (cytosol)

7. 4h2kpi Lyase, EC 4.1.2.52
   4-Hydroxy-2-ketopimelate => Pyruvate + Succinic semialdehyde  (cytosol)

8. 4 hydroxyphenylacetate 3 monooxygenase nadh, EC 1.14.14.9
   H+ + NADH + O2 + 4-Hydroxyphenylacetate => H2O + NAD+ + 3-4-Dihydroxyphenylacetate  (cytosol)
   Genes: thiD [WP_042481953_1]

Genes: thiD, AAGA51_RS20225